Enzyme classification > EC_6 ligases > EC_6.3 ligase forming carbon-nitrogen bond
Eragrostis curvula, MapMan bin assignment (PLAZA 5.0)

Identifier: 50.6.3
Parent bin: Enzyme classification > EC_6 ligases

Genes assigned to this bin (1):
- EJB05_19945
